Molybdopterin biosynthesis in Sagittula stellata E-37

Class: Cofactor biosynthesis. Proteins placed by automatic annotation (unreviewed entries).

Member: molybdopterin synthase (EC 2.8.1.12). Genes: SSE37_20917 (A3JYC1)
  2 [molybdopterin-synthase sulfur-carrier protein]-C-terminal-Gly-aminoethanethioate + cyclic pyranopterin phosphate + H2O = molybdopterin + 2 [molybdopterin-synthase sulfur-carrier protein]-C-terminal Gly-Gly + 2 H(+) [RHEA:26333]
Member: molybdopterin molybdotransferase (EC 2.10.1.1). Genes: SSE37_20037 (A3JXU5), SSE37_06859 (A3K6I7)
  adenylyl-molybdopterin + molybdate = Mo-molybdopterin + AMP + H(+) [RHEA:35047]
Member: GTP 3',8-cyclase (EC 4.1.99.22). Genes: moaA (SSE37_03580, A3K196)
  GTP + AH2 + S-adenosyl-L-methionine = (8S)-3',8-cyclo-7,8-dihydroguanosine 5'-triphosphate + 5'-deoxyadenosine + L-methionine + A + H(+) [RHEA:49576]
Member: cyclic pyranopterin monophosphate synthase (EC 4.6.1.17). Genes: moaC (SSE37_06854, A3K6I6)
  (8S)-3',8-cyclo-7,8-dihydroguanosine 5'-triphosphate = cyclic pyranopterin phosphate + diphosphate [RHEA:49580]
Other members. Genes: SSE37_19922 (A3JXS2), SSE37_04125 (A3K1K5)
